Gut microbiome atlas model msp_0534: Peptidoglycan biosynthesis
Organism: Firmicutes bacterium CAG:176 63 11 (metagenomic species pangenome msp_0534)
8 reactions.
The model file names no subsystems; reactions are grouped by the subsystem or pathway that their identifiers have in BiGG, VMH, KEGG or MetaCyc, so a group may be only a fragment of its pathway.

1. UDP-N-acetylmuramoyl-L-alanyl-D-glutamyl-L-lysine:alanyl-D-alanine (rxn03140), EC 6.3.2.10
   ATP + Ala-Ala + UDP-N-acetylmuramoyl-L-alanyl-D-glutamyl-L-lysine -> ADP + Phosphate + H+ + UDP-N-acetylmuramoyl-L-alanyl-D-glutamyl-L-lysyl-D-alanyl-D-alanine  (cytosol)

2. UDP-N-acetylmuramoyl-L-alanyl-D-glutamyl-L-lysine:alanyl-D-alanine (rxn03141), EC 6.3.2.10
   ATP + Ala-Ala + UDP-N-acetylmuramoyl-L-alanyl-gamma-D-glutamyl-L-lysine -> ADP + Phosphate + H+ + UDPMurAc(oyl-L-Ala-D-gamma-Glu-L-Lys-D-Ala-D-Ala)  (cytosol)

3. UDPMurAc(oyl-L-Ala-D-gamma-Glu-L-Lys-D-Ala-D-Ala):undecaprenyl- (rxn03903), EC 2.7.8.13
   Undecaprenylphosphate + UDPMurAc(oyl-L-Ala-D-gamma-Glu-L-Lys-D-Ala-D-Ala) <-> UMP + MurAc(oyl-L-Ala-D-gamma-Glu-L-Lys-D-Ala-D-Ala)-diphospho- undecaprenol  (cytosol)

4. UDPMurAc(oyl-L-Ala-D-gamma-Glu-L-Lys-D-Ala-D-Ala):undecaprenyl- (rxn03904), EC 2.7.8.13
   Undecaprenylphosphate + UDP-N-acetylmuramoyl-L-alanyl-D-glutamyl-6-carboxy-L-lysyl-D-alanyl- D-alanine <-> UMP + Undecaprenyl-diphospho-N-acetylmuramoyl-L-alanyl-D-glutamyl-meso-2-6-diaminopimeloyl-D-alanyl-D-alanine  (cytosol)

5. UDP-N-acetylglucosamine-N-acetylmuramyl-(pentapeptide)pyrophosphoryl-undecaprenol N-acetylglucosamine transferase (rxn03408), EC 2.4.1.227
   UDP-N-acetylglucosamine + Undecaprenyl-diphospho-N-acetylmuramoyl-L-alanyl-D-glutamyl-meso-2-6-diaminopimeloyl-D-alanyl-D-alanine <-> UDP + Undecaprenyl-diphospho-N-acetylmuramoyl--N-acetylglucosamine-L-ala-D-glu-meso-2-6-diaminopimeloyl-D-ala-D-ala  (cytosol)

6. UDP-N-acetylglucosamine-N-acetylmuramyl-(pentapeptide)pyrophosphoryl-undecaprenol N-acetylglucosamine transferase (rxn03933), EC 2.4.1.227
   UDP-N-acetylglucosamine + MurAc(oyl-L-Ala-D-gamma-Glu-L-Lys-D-Ala-D-Ala)-diphospho- undecaprenol <-> UDP + Undecaprenyl-diphospho-N-acetylmuramoyl-(N-acetylglucosamine)-L-alanyl-gamma-D-glutamyl-L-lysyl-D-alanyl-D-alanine  (cytosol)

7. Undecaprenyl-diphospho-N-acetylmuramoyl-(N-acetylglucosamine)- (rxn03407), EC 6.3.1.2
   ATP + NH3 + Undecaprenyl-diphospho-N-acetylmuramoyl-(N-acetylglucosamine)-L-alanyl-gamma-D-glutamyl-L-lysyl-D-alanyl-D-alanine -> ADP + Phosphate + H+ + Undecaprenyl-diphospho-N-acetylmuramoyl-(N-acetylglucosamine)-L-alanyl-D-isoglutaminyl-L-lysyl-D-alanyl-D-alanine  (cytosol)

8. Undecaprenyl-diphosphate phosphohydrolase (rxn03901), EC 3.6.1.27
   H2O + Bactoprenyl diphosphate -> Phosphate + H+ + Undecaprenylphosphate  (cytosol)